Organism: Aquimarina aggregata. Proteins placed by automatic annotation (unreviewed entries).

Member: UDP-3-O-(3-hydroxymyristoyl)glucosamine N-acyltransferase (EC 2.3.1.191). Genes: lpxD (AWE51_01750, A0A163C9N1)
  a UDP-3-O-[(3R)-3-hydroxyacyl]-alpha-D-glucosamine + a (3R)-hydroxyacyl-[ACP] = a UDP-2-N,3-O-bis[(3R)-3-hydroxyacyl]-alpha-D-glucosamine + holo-[ACP] + H(+) [RHEA:53836]

Pathway: LPS lipid A biosynthesis (bacterial outer membrane biogenesis) in Aquimarina aggregata.
